# Peroxisome - Bordetella parapertussis 12822
KEGG pathway bpa04146
Organism: Bordetella parapertussis 12822 (Prokaryotes > Bacteria > Betaproteobacteria > Bordetella)
Genes are placed on KEGG's reference pathway by orthology. The organism may not use every step.
Class: Cellular Processes > Transport and catabolism

## Genes
- icd (BPP3475): isocitrate dehydrogenase [K00031; EC 1.1.1.42]
- BPP4201: serine--glyoxylate aminotransferase [K00830; EC 2.6.1.44, 2.6.1.45, 2.6.1.51]
- BPP1747: putative malonyl-CoA decarboxylase [K01578; EC 4.1.1.9]
- hmgcL (BPP0239): hydroxymethylglutaryl-CoA lyase [K01640; EC 4.1.3.4]
- BPP0508: putative hydroxymethylglutaryl-CoA lyase [K01640; EC 4.1.3.4]
- BPP0626: putative hydroxymethylglutaryl-CoA lyase [K01640; EC 4.1.3.4]
- hmgL (BPP2803): hydroxymethylglutaryl-CoA lyase [K01640; EC 4.1.3.4]
- BPP0587: CaiB/BaiF family protein [K01796; EC 5.1.99.4]
- BPP1059: putative racemase [K01796; EC 5.1.99.4]
- katA (BPP4406): catalase [K03781; EC 1.11.1.6]
- sodA (BPP0767): superoxide dismutase, Fe-Mn family [K04564; EC 1.15.1.1]
- sodB (BPP2567): superoxide dismutase, Fe-Mn family [K04564; EC 1.15.1.1]
- BPP1751: superoxide dismutase, Cu-Zn family [K04565; EC 1.15.1.1]
